Organism: Medicago truncatula
Source: MapMan bin assignment (PLAZA 5.0)

Genes assigned to this bin (2):
- Medtr3g111090
- Medtr4g015850

MapMan bin: RNA processing > RNA 3'-end processing > mRNA polyadenylation > Cleavage and Polyadenylation Specificity Factor (CPSF) complex > component Symplekin/Pta1
Identifier: 16.3.1.2.9
Parent bin: RNA processing > RNA 3'-end processing > mRNA polyadenylation > Cleavage and Polyadenylation Specificity Factor (CPSF) complex
